Basal transcription factors - Paenibacillus donghaensis
KEGG pathway pdh03022
Organism: Paenibacillus donghaensis (Prokaryotes > Bacteria > Bacilli > Paenibacillus)
The steps and any description are KEGG's general ones. This genome's genes are matched to them by orthology.
Class: Genetic Information Processing > Transcription

Genes
B9T62_09660: hypothetical protein [K10843; EC 5.6.2.4]
B9T62_29910: ATP-dependent helicase [K10844; EC 5.6.2.3]
